IMP biosynthesis via de novo pathway in Corynebacterium otitidis ATCC 51513

Class: Purine metabolism. Proteins placed by automatic annotation (unreviewed entries).

Sub-pathway: IMP from 5-formamido-1-(5-phospho-D-ribosyl)imidazole-4-carboxamide
Step 1 of 1: IMP cyclohydrolase (EC 3.5.4.10); phosphoribosylaminoimidazolecarboxamide formyltransferase (EC 2.1.2.3). Genes: purH (HMPREF9719_01037, I7L8J0)
  IMP + H2O = 5-formamido-1-(5-phospho-D-ribosyl)imidazole-4-carboxamide [RHEA:18445]
  (6R)-10-formyltetrahydrofolate + 5-amino-1-(5-phospho-beta-D-ribosyl)imidazole-4-carboxamide = 5-formamido-1-(5-phospho-D-ribosyl)imidazole-4-carboxamide + (6S)-5,6,7,8-tetrahydrofolate [RHEA:22192]

Sub-pathway: N(1)-(5-phospho-D-ribosyl)glycinamide from 5-phospho-alpha-D-ribose 1-diphosphate
Step 1 of 2: amidophosphoribosyltransferase (EC 2.4.2.14). Genes: purF (HMPREF9719_01215, K0Z396)
  5-phospho-beta-D-ribosylamine + L-glutamate + diphosphate = 5-phospho-alpha-D-ribose 1-diphosphate + L-glutamine + H2O [RHEA:14905]
Step 2 of 2: phosphoribosylamine--glycine ligase (EC 6.3.4.13). Genes: purD (HMPREF9719_01296, I7LCA6)
  5-phospho-beta-D-ribosylamine + glycine + ATP = N(1)-(5-phospho-beta-D-ribosyl)glycinamide + ADP + phosphate + H(+) [RHEA:17453]

Sub-pathway: N(2)-formyl-N(1)-(5-phospho-D-ribosyl)glycinamide from N(1)-(5-phospho-D-ribosyl)glycinamide (10-formyl THF route)
Step 1 of 1: phosphoribosylglycinamide formyltransferase 1 (EC 2.1.2.2). Genes: purN (HMPREF9719_01038, I7JVT1)
  N(1)-(5-phospho-beta-D-ribosyl)glycinamide + (6R)-10-formyltetrahydrofolate = N(2)-formyl-N(1)-(5-phospho-beta-D-ribosyl)glycinamide + (6S)-5,6,7,8-tetrahydrofolate + H(+) [RHEA:15053]

Sub-pathway: 5-amino-1-(5-phospho-D-ribosyl)imidazole from N(2)-formyl-N(1)-(5-phospho-D-ribosyl)glycinamide
Step 1 of 2: phosphoribosylformylglycinamidine synthase (EC 6.3.5.3). Genes: purL (HMPREF9719_01223, I7IXD6)
  N(2)-formyl-N(1)-(5-phospho-beta-D-ribosyl)glycinamide + L-glutamine + ATP + H2O = 2-formamido-N(1)-(5-O-phospho-beta-D-ribosyl)acetamidine + L-glutamate + ADP + phosphate + H(+) [RHEA:17129]
Step 1 of 2: phosphoribosylformylglycinamidine synthase (EC 6.3.5.3); glutaminase (EC 3.5.1.2). Genes: purQ (HMPREF9719_01224, I7LC85)
  N(2)-formyl-N(1)-(5-phospho-beta-D-ribosyl)glycinamide + L-glutamine + ATP + H2O = 2-formamido-N(1)-(5-O-phospho-beta-D-ribosyl)acetamidine + L-glutamate + ADP + phosphate + H(+) [RHEA:17129]
  L-glutamine + H2O = L-glutamate + NH4(+) [RHEA:15889]
Step 2 of 2: phosphoribosylformylglycinamidine cyclo-ligase (EC 6.3.3.1). Genes: purM (HMPREF9719_01214, I7JW79)
  2-formamido-N(1)-(5-O-phospho-beta-D-ribosyl)acetamidine + ATP = 5-amino-1-(5-phospho-beta-D-ribosyl)imidazole + ADP + phosphate + H(+) [RHEA:23032]

Sub-pathway: 5-amino-1-(5-phospho-D-ribosyl)imidazole-4-carboxylate from 5-amino-1-(5-phospho-D-ribosyl)imidazole (N5-CAIR route)
Step 1 of 2: 5-(carboxyamino)imidazole ribonucleotide synthase (EC 6.3.4.18). Genes: purK (HMPREF9719_01159, I7L9B0)
  5-amino-1-(5-phospho-beta-D-ribosyl)imidazole + hydrogencarbonate + ATP = 5-carboxyamino-1-(5-phospho-D-ribosyl)imidazole + ADP + phosphate + 2 H(+) [RHEA:19317]
Step 2 of 2: 5-(carboxyamino)imidazole ribonucleotide mutase (EC 5.4.99.18). Genes: purE (HMPREF9719_01158, I7JW60)
  5-carboxyamino-1-(5-phospho-D-ribosyl)imidazole + H(+) = 5-amino-1-(5-phospho-D-ribosyl)imidazole-4-carboxylate [RHEA:13193]

Sub-pathway: 5-amino-1-(5-phospho-D-ribosyl)imidazole-4-carboxamide from 5-amino-1-(5-phospho-D-ribosyl)imidazole-4-carboxylate
Step 1 of 2: phosphoribosylaminoimidazolesuccinocarboxamide synthase (EC 6.3.2.6). Genes: purC (HMPREF9719_01230, I7IXD8)
  5-amino-1-(5-phospho-D-ribosyl)imidazole-4-carboxylate + L-aspartate + ATP = (2S)-2-[5-amino-1-(5-phospho-beta-D-ribosyl)imidazole-4-carboxamido]succinate + ADP + phosphate + 2 H(+) [RHEA:22628]
Step 2 of 2: adenylosuccinate lyase (EC 4.3.2.2). Genes: HMPREF9719_01295 (I7IXF7)
  N(6)-(1,2-dicarboxyethyl)-AMP = fumarate + AMP [RHEA:16853]
  (2S)-2-[5-amino-1-(5-phospho-beta-D-ribosyl)imidazole-4-carboxamido]succinate = 5-amino-1-(5-phospho-beta-D-ribosyl)imidazole-4-carboxamide + fumarate [RHEA:23920]
